Organism: Hwanghaeella grinnelliae. Proteins placed by automatic annotation (unreviewed entries).

Sub-pathway: heme O from protoheme
Step 1 of 1: heme o synthase (EC 2.5.1.141). Genes: ctaB (EOI86_19735, A0A437QLF7)
  heme b + (2E,6E)-farnesyl diphosphate + H2O = Fe(II)-heme o + diphosphate [RHEA:28070]

Pathway: heme O biosynthesis (porphyrin-containing compound metabolism) in Hwanghaeella grinnelliae.
